Murein Biosynthesis in Xanthomonas maliensis M97
Subsystem of EMBL GEMs Xanthomonas maliensis M97, a genome-scale metabolic model of Xanthomonas maliensis M97. It holds 10 reactions and 6 genes.
The model file names no subsystems; reactions are grouped by the subsystem or pathway that their identifiers have in BiGG, VMH, KEGG or MetaCyc, so a group may be only a fragment of its pathway.

1. Murein D,D-carboxypeptidase (murein5p3p) (periplasm) (MDDCP5pp), EC 3.4.16.4
   H2O + Two linked disacharide pentapeptide and tripeptide murein units (uncrosslinked, middle of chain) -> D-Alanine + Two linked disacharide tetrapeptide and tripeptide murein units (uncrosslinked, middle of chain)  (periplasm)

2. Murein L,D-carboxypeptidase (murein4p3p) (periplasm) (MLDCP2Bpp), EC 3.4.17.13
   H2O + Two linked disacharide tetrapeptide and tripeptide murein units (uncrosslinked, middle of chain) -> D-Alanine + Two linked disacharide tripeptide murein units (uncrosslinked, middle of chain)  (periplasm)

3. Murein L,D-carboxypeptidase (murein4p4p) (periplasm) (MLDCP1Bpp), EC 3.4.17.13
   H2O + Two linked disacharide tetrapeptide murein units (uncrosslinked, middle of chain) -> D-Alanine + Two linked disacharide tetrapeptide and tripeptide murein units (uncrosslinked, middle of chain)  (periplasm)

4. Murein polymerizing transglycosylase (MPTG)
   2 Undecaprenyl-diphospho-N-acetylmuramoyl-(N-acetylglucosamine)-L-ala-D-glu-meso-2,6-diaminopimeloyl-D-ala-D-ala [cytosol] -> 2 H+ [cytosol] + 2 Undecaprenyl diphosphate [cytosol] + Two linked disacharide pentapeptide murein units (uncrosslinked, middle of chain) [periplasm]
   Genes: WP_022973861.1 or WP_022974606.1 or (WP_022973195.1 and WP_022973861.1) or (WP_022973195.1 and WP_022974606.1)

5. Murein crosslinking transpeptidase 1A:(A2pm->D-ala) (periplasm) (MCTP1App)
   Two linked disacharide pentapeptide murein units (uncrosslinked, middle of chain) -> D-Alanine + Two disacharide linked murein units, pentapeptide crosslinked tetrapeptide (A2pm->D-ala) (middle of chain)  (periplasm)
   Genes: WP_022971141.1 or WP_022972403.1 or WP_022973861.1

6. Murein D,D-carboxypeptidase (murein5px4p) (periplasm) (MDDCP1pp), EC 3.4.16.4
   H2O + Two disacharide linked murein units, pentapeptide crosslinked tetrapeptide (A2pm->D-ala) (middle of chain) -> D-Alanine + Two disacharide linked murein units, tetrapeptide corsslinked tetrapeptide (A2pm->D-ala) (middle of chain)  (periplasm)

7. Murein crosslinking transpeptidase 1B:(A2pm->A2pm) (periplasm) (MCTP1Bpp)
   Two linked disacharide pentapeptide murein units (uncrosslinked, middle of chain) -> D-Alanyl-D-alanine + Two disacharide linked murein units, pentapeptide corsslinked tripeptide (A2pm->A2pm) (middle of chain)  (periplasm)
   Genes: WP_022973861.1

8. Murein polymerizing transglycosylase 2 (three linked units) (MPTG2)
   Undecaprenyl-diphospho-N-acetylmuramoyl-(N-acetylglucosamine)-L-ala-D-glu-meso-2,6-diaminopimeloyl-D-ala-D-ala [cytosol] + Two linked disacharide pentapeptide murein units (uncrosslinked, middle of chain) [periplasm] -> H+ [cytosol] + Undecaprenyl diphosphate [cytosol] + Three linked disacharide pentapeptide murein units (uncrosslinked, middle of chain) [periplasm]
   Genes: WP_022973861.1 or WP_022974606.1 or WP_031340255.1 or (WP_022973195.1 and WP_022973861.1) or (WP_022973195.1 and WP_022974606.1)

9. Murein crosslinking transpeptidase 1A:(A2pm->D-ala) (periplasm) (MCTP2App)
   Three linked disacharide pentapeptide murein units (uncrosslinked, middle of chain) -> 2 D-Alanine + Three disacharide linked murein units (pentapeptide crosslinked tetrapeptide (A2pm->D-ala) tetrapeptide corsslinked tetrapeptide (A2pm->D-ala)) (middle of chain)  (periplasm)
   Genes: WP_022971141.1 or WP_022972403.1 or WP_022973861.1

10. Murein D,D-carboxypeptidase (murein5px4px4p) (periplasm) (MDDCP2pp), EC 3.4.16.4
   H2O + Three disacharide linked murein units (pentapeptide crosslinked tetrapeptide (A2pm->D-ala) tetrapeptide corsslinked tetrapeptide (A2pm->D-ala)) (middle of chain) -> D-Alanine + Three disacharide linked murein units (tetrapeptide crosslinked tetrapeptide (A2pm->D-ala) & tetrapeptide corsslinked tetrapeptide (A2pm->D-ala)) (middle of chain)  (periplasm)